Pathway: Glycosphingolipid biosynthesis - ganglio series - Hipposideros armiger (great roundleaf bat)
KEGG pathway hai00604
Organism: Hipposideros armiger (great roundleaf bat) (Eukaryotes > Animals > Mammals > Chiroptera)
Projected from a reference pathway through KEGG orthologs, so not all of it need apply to this organism.
Class: Metabolism > Glycan biosynthesis and metabolism

Glycosphingolipid biosynthesis, ganglio series, LacCer => GT3 (module M00069, complete in this genome)
1. Lactosylceramide => GM3. CMP-N-acetylneuraminate + Lactosylceramide <=> CMP + GM3 (R05937, EC 2.4.3.9). Catalysed by lactosylceramide alpha-2,3-sialyltransferase (sialyltransferase 9): ST3GAL5 (109371317).
2. GM3 => GD3. CMP-N-acetylneuraminate + GM3 <=> CMP + GD3 (R05940, EC 2.4.3.8). Catalysed by alpha-N-acetylneuraminate alpha-2,8-sialyltransferase (sialyltransferase 8A): ST8SIA1 (109375156).
3. GD3 => GT3. CMP-N-acetylneuraminate + GD3 <=> CMP + GT3 (R05947, EC 2.4.3.8). Catalysed by alpha-N-acetyl-neuraminate alpha-2,8-sialyltransferase (sialyltransferase 8E): ST8SIA5 (109388224); alpha-N-acetylneuraminate alpha-2,8-sialyltransferase (sialyltransferase 8A): ST8SIA1.

Further reactions
Lactosylceramide => GA2. UDP-N-acetyl-D-galactosamine + Lactosylceramide <=> UDP + GA2 (R05938, EC 2.4.1.92). Catalysed by (N-Acetylneuraminyl)-galactosylglucosylceramide N-acetylgalactosaminyltransferase: B4GALNT1 (109390763).
GA2 => Asialo-GM1. UDP-D-galactose + GA2 <=> UDP + Asialo-GM1 (R05956, EC 2.4.1.62). Catalysed by ganglioside galactosyltransferase: B3GALT4 (109392428).
Asialo-GM1 => GM1b. CMP-N-acetylneuraminate + Asialo-GM1 <=> CMP + GM1b (R05957, EC 2.4.3.2). Catalysed by beta-galactoside alpha-2,3-sialyltransferase (sialyltransferase 4A): ST3GAL1 (109387429); beta-galactoside alpha-2,3-sialyltransferase (sialyltransferase 4B): ST3GAL2 (109388875).
GM1b => GD1c. CMP-N-acetylneuraminate + GM1b <=> CMP + GD1c (R05958). Catalysed by alpha-N-acetyl-neuraminate alpha-2,8-sialyltransferase (sialyltransferase 8E): ST8SIA5.
GM1b => GD1a. CMP-N-acetylneuraminate + GM1b <=> CMP + GD1a (R05959, EC 2.4.3.7). Catalysed by N-acetylgalactosaminide alpha-2,6-sialyltransferase (sialyltransferase 7C): ST6GALNAC3 (109383481); N-acetylgalactosaminide alpha-2,6-sialyltransferase (sialyltransferase 7D): ST6GALNAC4 (109379933); N-acetylgalactosaminide alpha-2,6-sialyltransferase (sialyltransferase 7E): ST6GALNAC5 (109383514); N-acetylgalactosaminide alpha-2,6-sialyltransferase (sialyltransferase 7F): ST6GALNAC6 (109379891).
GM3 => GM2. UDP-N-acetyl-D-galactosamine + GM3 <=> UDP + GM2 (R05939, EC 2.4.1.92). Catalysed by (N-Acetylneuraminyl)-galactosylglucosylceramide N-acetylgalactosaminyltransferase: B4GALNT1.
GM2 => GM1. UDP-D-galactose + GM2 <=> UDP + GM1 (R05941, EC 2.4.1.62). Catalysed by ganglioside galactosyltransferase: B3GALT4.
GM1 => GD1a. CMP-N-acetylneuraminate + GM1 <=> CMP + GD1a (R05942, EC 2.4.3.2). Catalysed by beta-galactoside alpha-2,3-sialyltransferase (sialyltransferase 4A): ST3GAL1; beta-galactoside alpha-2,3-sialyltransferase (sialyltransferase 4B): ST3GAL2.
GD1a => GT1a. CMP-N-acetylneuraminate + GD1a <=> CMP + GT1a (R05943, EC 2.4.3.-). Catalysed by alpha-N-acetyl-neuraminate alpha-2,8-sialyltransferase (sialyltransferase 8E): ST8SIA5.
GD1a => GT1aalpha. CMP-N-acetylneuraminate + GD1a <=> CMP + GT1aalpha (R05945). Catalysed by N-acetylgalactosaminide alpha-2,6-sialyltransferase (sialyltransferase 7F): ST6GALNAC6.
GM1 => GM2. GM1 + H2O <=> GM2 + D-Galactose (R06010, EC 3.2.1.23). Catalysed by beta-galactosidase: GLB1 (109377940).
GM2 => GM3. GM2 + H2O <=> GM3 + N-Acetyl-D-galactosamine (R06004, EC 3.2.1.52). Catalysed by hexosaminidase: HEXB (109381922), HEXA (109391767).
GD3 => GD2. UDP-N-acetyl-D-galactosamine + GD3 <=> UDP + GD2 (R05946, EC 2.4.1.92). Catalysed by (N-Acetylneuraminyl)-galactosylglucosylceramide N-acetylgalactosaminyltransferase: B4GALNT1.
GD2 => GD1b. UDP-D-galactose + GD2 <=> UDP + GD1b (R05948, EC 2.4.1.62). Catalysed by ganglioside galactosyltransferase: B3GALT4.
GD1b => GT1b. CMP-N-acetylneuraminate + GD1b <=> CMP + GT1b (R05949, EC 2.4.3.2). Catalysed by beta-galactoside alpha-2,3-sialyltransferase (sialyltransferase 4A): ST3GAL1; beta-galactoside alpha-2,3-sialyltransferase (sialyltransferase 4B): ST3GAL2.
GT1b => GQ1b. CMP-N-acetylneuraminate + GT1b <=> CMP + GQ1b (R05950, EC 2.4.99.-). Catalysed by alpha-N-acetyl-neuraminate alpha-2,8-sialyltransferase (sialyltransferase 8E): ST8SIA5.
GT1b => GQ1balpha. CMP-N-acetylneuraminate + GT1b <=> CMP + GQ1balpha (R05951). Catalysed by N-acetylgalactosaminide alpha-2,6-sialyltransferase (sialyltransferase 7F): ST6GALNAC6.
GT3 => GT2. UDP-N-acetyl-D-galactosamine + GT3 <=> UDP + GT2 (R05952, EC 2.4.1.92). Catalysed by (N-Acetylneuraminyl)-galactosylglucosylceramide N-acetylgalactosaminyltransferase: B4GALNT1.
GT2 => GT1c. UDP-D-galactose + GT2 <=> UDP + GT1c (R05953, EC 2.4.1.62). Catalysed by ganglioside galactosyltransferase: B3GALT4.

Other genes on the map
SLC33A1 (109373087): MFS transporter, PAT family, solute carrier family 33 (acetyl-CoA transportor), member 1 [K03372; EC 2.3.1.-]

Modules complete in this genome
Glycosphingolipid biosynthesis, ganglio series, LacCer => GT3 (M00069)
